Organism: Nesterenkonia sandarakina. Proteins placed by automatic annotation (unreviewed entries).

Sub-pathway: L-ectoine from L-aspartate 4-semialdehyde
Step 1 of 3: diaminobutyrate--2-oxoglutarate transaminase (EC 2.6.1.76). Genes: BCL67_10463 (A0A2T0YQM0), HNR11_001025 (A0A7Z0J301)
  L-2,4-diaminobutanoate + 2-oxoglutarate = L-aspartate 4-semialdehyde + L-glutamate [RHEA:11160]
Step 2 of 3: diaminobutyrate acetyltransferase (EC 2.3.1.178). Genes: ectA (BCL67_10464, A0A2T0YQP2), ectA (HNR11_001026, A0A7Z0J2Q7)
  L-2,4-diaminobutanoate + acetyl-CoA = (2S)-4-acetamido-2-aminobutanoate + CoA + H(+) [RHEA:16901]
Step 3 of 3: ectoine synthase (EC 4.2.1.108). Genes: ectC (BCL67_10462, A0A2T0YR62), ectC (HNR11_001024, A0A7Z0J2P1)
  (2S)-4-acetamido-2-aminobutanoate = L-ectoine + H2O [RHEA:17281]

Pathway: ectoine biosynthesis (amine and polyamine biosynthesis) in Nesterenkonia sandarakina.
